A KEGG organism pathway
Organism: Acinetobacter faecalis ANC 7201
Genes are placed on KEGG's reference pathway by orthology. The organism may not use every step.
Only part of this genome's gene assignments is listed here.

[Reactions]
- GTP => 2,5-Diamino-6-(5-phospho-D-ribosylamino)pyrimidin-4(3H)-one. GTP + 4 H2O <=> Formate + 2,5-Diamino-6-(5-phospho-D-ribosylamino)pyrimidin-4(3H)-one + 2 Orthophosphate (R00425, EC 3.5.4.25). Catalysed by 3,4-dihydroxy 2-butanone 4-phosphate synthase / GTP cyclohydrolase II: ribBA (P3S51_00480).
- 7-Carboxy-7-carbaguanine => 7-Cyano-7-carbaguanine. 2 ATP + Ammonia + 7-Carboxy-7-carbaguanine <=> 2 AMP + 2 Diphosphate + 7-Cyano-7-carbaguanine (R09978, EC 6.3.4.20). Catalysed by 7-cyano-7-deazaguanine synthase: queC (P3S51_04570).

Name of this pathway: Folate biosynthesis - Acinetobacter faecalis ANC 7201
KEGG pathway afal00790
Class: Metabolism > Metabolism of cofactors and vitamins

[Modules complete in this genome]
- PreQ1 biosynthesis, GTP => 7-Aminomethyl-7-deazaguanine (M00988)
